Pathway: Purine metabolism - Oryctolagus cuniculus (rabbit)
KEGG pathway ocu00230
Organism: Oryctolagus cuniculus (rabbit) (Eukaryotes > Animals > Mammals > Lagomorpha)
Derived from the reference map by orthology, which does not show that the pathway is active here.
Class: Metabolism > Nucleotide metabolism

De novo purine biosynthesis, PRPP + glutamine => IMP (module M00048, complete in this genome)
(1) 5-Phospho-alpha-D-ribose 1-diphosphate + L-Glutamine => 5-Phosphoribosylamine. 5-Phosphoribosylamine + Diphosphate + L-Glutamate <=> L-Glutamine + 5-Phospho-alpha-D-ribose 1-diphosphate + H2O (R01072, EC 2.4.2.14). Catalysed by amidophosphoribosyltransferase: PPAT (100348590).
(2) 5-Phosphoribosylamine => 5'-Phosphoribosylglycinamide. ATP + 5-Phosphoribosylamine + Glycine <=> ADP + Orthophosphate + 5'-Phosphoribosylglycinamide (R04144, EC 6.3.4.13). Catalysed by phosphoribosylamine--glycine ligase / phosphoribosylglycinamide formyltransferase / phosphoribosylformylglycinamidine cyclo-ligase: GART (100328811).
(3) 5'-Phosphoribosylglycinamide => 5'-Phosphoribosyl-N-formylglycinamide. 10-Formyltetrahydrofolate + 5'-Phosphoribosylglycinamide <=> Tetrahydrofolate + 5'-Phosphoribosyl-N-formylglycinamide (R04325, EC 2.1.2.2). Catalysed by phosphoribosylamine--glycine ligase / phosphoribosylglycinamide formyltransferase / phosphoribosylformylglycinamidine cyclo-ligase: GART.
(4) 5'-Phosphoribosyl-N-formylglycinamide => 2-(Formamido)-N1-(5'-phosphoribosyl)acetamidine. ATP + 5'-Phosphoribosyl-N-formylglycinamide + L-Glutamine + H2O <=> ADP + Orthophosphate + 2-(Formamido)-N1-(5'-phosphoribosyl)acetamidine + L-Glutamate (R04463, EC 6.3.5.3). Catalysed by phosphoribosylformylglycinamidine synthase: PFAS (100341557), PFAS (127489521).
(5) 2-(Formamido)-N1-(5'-phosphoribosyl)acetamidine => Aminoimidazole ribotide. ATP + 2-(Formamido)-N1-(5'-phosphoribosyl)acetamidine <=> ADP + Orthophosphate + Aminoimidazole ribotide (R04208, EC 6.3.3.1). Catalysed by phosphoribosylamine--glycine ligase / phosphoribosylglycinamide formyltransferase / phosphoribosylformylglycinamidine cyclo-ligase: GART.
(6) Aminoimidazole ribotide => 5-Carboxyamino-1-(5-phospho-D-ribosyl)imidazole. Reaction R07404. No gene is listed for this step.
(7) 5-Carboxyamino-1-(5-phospho-D-ribosyl)imidazole <=> 1-(5-Phospho-D-ribosyl)-5-amino-4-imidazolecarboxylate. Reaction R07405. No gene is listed for this step.
- Alternative to steps 6-7: Aminoimidazole ribotide <=> 1-(5-Phospho-D-ribosyl)-5-amino-4-imidazolecarboxylate. 1-(5-Phospho-D-ribosyl)-5-amino-4-imidazolecarboxylate <=> Aminoimidazole ribotide + CO2 (R04209, EC 4.1.1.21). Catalysed by phosphoribosylaminoimidazole carboxylase / phosphoribosylaminoimidazole-succinocarboxamide synthase: PAICS (100343740), PAICS (127489901).
(8) 1-(5-Phospho-D-ribosyl)-5-amino-4-imidazolecarboxylate <=> 1-(5'-Phosphoribosyl)-5-amino-4-(N-succinocarboxamide)-imidazole. ATP + 1-(5-Phospho-D-ribosyl)-5-amino-4-imidazolecarboxylate + L-Aspartate <=> ADP + Orthophosphate + 1-(5'-Phosphoribosyl)-5-amino-4-(N-succinocarboxamide)-imidazole (R04591, EC 6.3.2.6). Catalysed by phosphoribosylaminoimidazole carboxylase / phosphoribosylaminoimidazole-succinocarboxamide synthase: PAICS.
(9) 1-(5'-Phosphoribosyl)-5-amino-4-(N-succinocarboxamide)-imidazole <=> 1-(5'-Phosphoribosyl)-5-amino-4-imidazolecarboxamide. 1-(5'-Phosphoribosyl)-5-amino-4-(N-succinocarboxamide)-imidazole <=> Fumarate + 1-(5'-Phosphoribosyl)-5-amino-4-imidazolecarboxamide (R04559, EC 4.3.2.2). Catalysed by adenylosuccinate lyase: ADSL (103352472).
(10) 1-(5'-Phosphoribosyl)-5-amino-4-imidazolecarboxamide => 1-(5'-Phosphoribosyl)-5-formamido-4-imidazolecarboxamide. 10-Formyltetrahydrofolate + 1-(5'-Phosphoribosyl)-5-amino-4-imidazolecarboxamide <=> Tetrahydrofolate + 1-(5'-Phosphoribosyl)-5-formamido-4-imidazolecarboxamide (R04560, EC 2.1.2.3). Catalysed by phosphoribosylaminoimidazolecarboxamide formyltransferase / IMP cyclohydrolase: ATIC (100346623).
(11) 1-(5'-Phosphoribosyl)-5-formamido-4-imidazolecarboxamide <=> IMP. IMP + H2O <=> 1-(5'-Phosphoribosyl)-5-formamido-4-imidazolecarboxamide (R01127, EC 3.5.4.10). Catalysed by phosphoribosylaminoimidazolecarboxamide formyltransferase / IMP cyclohydrolase: ATIC.

Adenine ribonucleotide degradation, AMP => Urate (module M00958, complete in this genome)
(1) AMP => IMP. AMP + H2O <=> IMP + Ammonia (R00181, EC 3.5.4.6). Catalysed by AMP deaminase: AMPD2 (100340249), AMPD1 (100344490), AMPD3 (100351884).
(2) IMP => Inosine. IMP + H2O <=> Inosine + Orthophosphate (R01126, EC 3.1.3.5). Catalysed by 5'-nucleotidase: NT5C1A (100340672), NT5M (100342256), NT5C (100346932), NT5C2 (100347769), NT5DC4 (100355019), 100355797, 100356535; 5'-nucleotidase: NT5E (100356979).
(3) From the substrate of step 1: AMP => Adenosine. AMP + H2O <=> Adenosine + Orthophosphate (R00183, EC 3.1.3.5). Catalysed by 5'-nucleotidase: NT5C1A, NT5M, NT5C, NT5C2, NT5DC4, 100355797, 100356535; 5'-nucleotidase: NT5E.
(4) Adenosine => Inosine. Adenosine + H2O <=> Inosine + Ammonia (R01560, EC 3.5.4.4). Catalysed by adenosine deaminase: ADA (100346236); purine-nucleoside/S-methyl-5'-thioadenosine phosphorylase / adenosine deaminase: LACC1 (100340493).
(5) Inosine <=> Hypoxanthine. Inosine + Orthophosphate <=> Hypoxanthine + alpha-D-Ribose 1-phosphate (R01863, EC 2.4.2.1). Catalysed by purine-nucleoside phosphorylase: PNP (100349854); purine-nucleoside/S-methyl-5'-thioadenosine phosphorylase / adenosine deaminase: LACC1.
(6) Hypoxanthine => Xanthine. Hypoxanthine + NAD+ + H2O <=> Xanthine + NADH + H+ (R01768, EC 1.17.1.4). Catalysed by xanthine dehydrogenase/oxidase: XDH (100144327). Alternatively: Hypoxanthine + Oxygen + H2O <=> Xanthine + Hydrogen peroxide (R01769, EC 1.17.3.2). Catalysed by xanthine dehydrogenase/oxidase: XDH.
(7) Xanthine => Urate. Xanthine + NAD+ + H2O <=> Urate + NADH + H+ (R02103, EC 1.17.1.4). Catalysed by xanthine dehydrogenase/oxidase: XDH. Alternatively: Xanthine + H2O + Oxygen <=> Urate + Hydrogen peroxide (R02107, EC 1.17.3.2). Catalysed by xanthine dehydrogenase/oxidase: XDH.

Adenine ribonucleotide biosynthesis, IMP => ADP,ATP (module M00049, complete in this genome)
(1) IMP => N6-(1,2-Dicarboxyethyl)-AMP. GTP + IMP + L-Aspartate <=> GDP + Orthophosphate + N6-(1,2-Dicarboxyethyl)-AMP (R01135, EC 6.3.4.4). Catalysed by adenylosuccinate synthase: ADSS1 (100337703), ADSS2 (100352188).
(2) N6-(1,2-Dicarboxyethyl)-AMP => AMP. N6-(1,2-Dicarboxyethyl)-AMP <=> Fumarate + AMP (R01083, EC 4.3.2.2). Catalysed by adenylosuccinate lyase: ADSL.
(3) AMP <=> ADP. ATP + AMP <=> 2 ADP (R00127, EC 2.7.4.3). Catalysed by adenylate kinase: AK8 (100338188), AK7 (100340105), AK5 (100343821), AK2 (100352295), AK1 (100354649), AK4 (100355805); adenylate kinase: 100355082, AK6 (103349645); adenylate/nucleoside-diphosphate kinase: AK9 (100347665). Alternatively: Nucleoside triphosphate + AMP <=> NDP + ADP (R00333, EC 2.7.4.10). Catalysed by nucleoside-triphosphate--adenylate kinase: AK3 (100008827).
(4) ADP <=> ATP. ATP + NDP <=> ADP + Nucleoside triphosphate (R00331, EC 2.7.4.6). Catalysed by nucleoside-diphosphate kinase: NME4 (100341410), NME7 (100350174), NME6 (100354529), 100356016, NME1 (100533971), NME2 (100533972), NME3 (127486408); adenylate/nucleoside-diphosphate kinase: AK9.

Guanine ribonucleotide biosynthesis, IMP => GDP,GTP (module M00050, complete in this genome)
(1) IMP => Xanthosine 5'-phosphate. IMP + NAD+ + H2O <=> Xanthosine 5'-phosphate + NADH + H+ (R01130, EC 1.1.1.205). Catalysed by IMP dehydrogenase: IMPDH2 (100355621), IMPDH1 (100357217).
(2) Xanthosine 5'-phosphate => GMP. ATP + Xanthosine 5'-phosphate + Ammonia <=> AMP + Diphosphate + GMP (R01230, EC 6.3.5.2). Catalysed by GMP synthase (glutamine-hydrolysing): GMPS (100343988). Alternatively: ATP + Xanthosine 5'-phosphate + L-Glutamine + H2O <=> AMP + Diphosphate + GMP + L-Glutamate (R01231, EC 6.3.5.2). Catalysed by GMP synthase (glutamine-hydrolysing): GMPS.
(3) GMP <=> GDP. ATP + GMP <=> ADP + GDP (R00332, EC 2.7.4.8). Catalysed by guanylate kinase: GUK1 (100354087).
(4) GDP <=> GTP. ATP + GDP <=> ADP + GTP (R00330, EC 2.7.4.6). Catalysed by nucleoside-diphosphate kinase: NME4, NME7, NME6, 100356016, NME1, NME2, NME3; adenylate/nucleoside-diphosphate kinase: AK9.

Guanine ribonucleotide degradation, GMP => Urate (module M00959, complete in this genome)
(1) GMP => Guanosine. GMP + H2O <=> Guanosine + Orthophosphate (R01227, EC 3.1.3.5). Catalysed by 5'-nucleotidase: NT5C1A, NT5M, NT5C, NT5C2, NT5DC4, 100355797, 100356535; 5'-nucleotidase: NT5E.
(2) Guanosine <=> Guanine. Guanosine + Orthophosphate <=> Guanine + alpha-D-Ribose 1-phosphate (R02147, EC 2.4.2.1). Catalysed by purine-nucleoside phosphorylase: PNP; purine-nucleoside/S-methyl-5'-thioadenosine phosphorylase / adenosine deaminase: LACC1.
(3) Guanine => Xanthine. Guanine + H2O <=> Xanthine + Ammonia (R01676, EC 3.5.4.3). Catalysed by guanine deaminase: GDA (100344028).
(4) Xanthine => Urate. Reaction R02103 (XDH), as in step 7 of module M00958. Alternatively: Reaction R02107 (XDH), as in step 7 of module M00958.

Deoxyribonucleotide biosynthesis, ADP/GDP/CDP/UDP => dATP/dGTP/dCTP/dUTP (module M00053, complete in this genome)
(1) ADP => dADP. dADP + Thioredoxin disulfide + H2O <=> Thioredoxin + ADP (R02017, EC 1.17.4.1). Catalysed by ribonucleoside-diphosphate reductase subunit M1: RRM1 (100345823); ribonucleoside-diphosphate reductase subunit M2: RRM2B (100337711), RRM2 (100346325).
(2) dADP <=> dATP. ATP + dADP <=> ADP + dATP (R01137, EC 2.7.4.6). Catalysed by nucleoside-diphosphate kinase: NME4, NME7, NME6, 100356016, NME1, NME2, NME3; adenylate/nucleoside-diphosphate kinase: AK9.
(3) New starting compound: GDP => dGDP. dGDP + Thioredoxin disulfide + H2O <=> GDP + Thioredoxin (R02019, EC 1.17.4.1). Catalysed by ribonucleoside-diphosphate reductase subunit M1: RRM1; ribonucleoside-diphosphate reductase subunit M2: RRM2B, RRM2.
(4) dGDP <=> dGTP. ATP + dGDP <=> ADP + dGTP (R01857, EC 2.7.4.6). Catalysed by nucleoside-diphosphate kinase: NME4, NME7, NME6, 100356016, NME1, NME2, NME3; adenylate/nucleoside-diphosphate kinase: AK9.
(5) New starting compound: CDP => dCDP. dCDP + Thioredoxin disulfide + H2O <=> Thioredoxin + CDP (R02024, EC 1.17.4.1). Catalysed by ribonucleoside-diphosphate reductase subunit M1: RRM1; ribonucleoside-diphosphate reductase subunit M2: RRM2B, RRM2.
(6) dCDP => dCTP. ATP + dCDP <=> ADP + dCTP (R02326, EC 2.7.4.6). Catalysed by nucleoside-diphosphate kinase: NME4, NME7, NME6, 100356016, NME1, NME2, NME3; adenylate/nucleoside-diphosphate kinase: AK9.
(7) New starting compound: UDP => dUDP. dUDP + Thioredoxin disulfide + H2O <=> Thioredoxin + UDP (R02018, EC 1.17.4.1). Catalysed by ribonucleoside-diphosphate reductase subunit M1: RRM1; ribonucleoside-diphosphate reductase subunit M2: RRM2B, RRM2.
(8) dUDP => dUTP. ATP + dUDP <=> ADP + dUTP (R02331, EC 2.7.4.6). Catalysed by nucleoside-diphosphate kinase: NME4, NME7, NME6, 100356016, NME1, NME2, NME3; adenylate/nucleoside-diphosphate kinase: AK9.

Purine degradation, xanthine => urea (module M00546, partly present)
(1) Xanthine => Urate. Reaction R02103 (XDH), as in step 7 of module M00958. Alternatively: Reaction R02107 (XDH), as in step 7 of module M00958.
(2) Urate => 5-Hydroxyisourate. Urate + Oxygen + H2O <=> 5-Hydroxyisourate + Hydrogen peroxide (R02106, EC 1.7.3.3). Catalysed by urate oxidase: UOX (100009266).
(3) 5-Hydroxyisourate => 5-Hydroxy-2-oxo-4-ureido-2,5-dihydro-1H-imidazole-5-carboxylate. 5-Hydroxyisourate + H2O <=> 5-Hydroxy-2-oxo-4-ureido-2,5-dihydro-1H-imidazole-5-carboxylate (R06601, EC 3.5.2.17). Catalysed by 5-hydroxyisourate hydrolase: 100342853, 127485720.
(4) 5-Hydroxy-2-oxo-4-ureido-2,5-dihydro-1H-imidazole-5-carboxylate => (S)-Allantoin. 5-Hydroxy-2-oxo-4-ureido-2,5-dihydro-1H-imidazole-5-carboxylate <=> (S)-Allantoin + CO2 (R06604, EC 4.1.1.97). Catalysed by 2-oxo-4-hydroxy-4-carboxy-5-ureidoimidazoline decarboxylase: URAD (100341054).
(5) (S)-Allantoin <=> Allantoate. Reaction R02425. No gene is listed for this step.
(6) Allantoate <=> Urea. Allantoate + H2O <=> (S)-Ureidoglycolate + Urea (R02422, EC 3.5.3.4). Catalysed by allantoicase: ALLC (100346237).

Further reactions
- D-Ribose 5-phosphate => 5-Phospho-alpha-D-ribose 1-diphosphate. ATP + D-Ribose 5-phosphate <=> AMP + 5-Phospho-alpha-D-ribose 1-diphosphate (R01049, EC 2.7.6.1). Catalysed by ribose-phosphate pyrophosphokinase: PRPS1 (100355404), PRPS1L1 (100357904).
- Hypoxanthine => IMP. IMP + Diphosphate <=> Hypoxanthine + 5-Phospho-alpha-D-ribose 1-diphosphate (R01132, EC 2.4.2.8). Catalysed by hypoxanthine phosphoribosyltransferase: HPRT1 (100126071).
- Adenine <=> Deoxyadenosine. Deoxyadenosine + Orthophosphate <=> Adenine + 2-Deoxy-D-ribose 1-phosphate (R02557, EC 2.4.2.1). Catalysed by purine-nucleoside phosphorylase: PNP.
- Deoxyadenosine => dAMP. ATP + Deoxyadenosine <=> ADP + dAMP (R02089, EC 2.7.1.76). Catalysed by deoxycitidine/deoxyadenosine/deoxyguanosine kinase: DCK (100348589).
- dAMP <=> dADP. ATP + dAMP <=> ADP + dADP (R01547, EC 2.7.4.3). Catalysed by adenylate kinase: AK8, AK7, AK5, AK2, AK1, AK4; adenylate kinase: 100355082, AK6; adenylate/nucleoside-diphosphate kinase: AK9.
- dAMP <=> Deoxyadenosine. dAMP + H2O <=> Deoxyadenosine + Orthophosphate (R02088, EC 3.1.3.5, 3.1.3.89). Catalysed by 5'-nucleotidase: NT5C1A, NT5M, NT5C, NT5C2, NT5DC4, 100355797, 100356535; 5'-deoxynucleotidase: HDDC2 (100346721); 5'-nucleotidase: NT5E.
- Deoxyadenosine => Deoxyinosine. Deoxyadenosine + H2O <=> Deoxyinosine + Ammonia (R02556, EC 3.5.4.4). Catalysed by adenosine deaminase: ADA.
- Deoxyinosine <=> Hypoxanthine. Deoxyinosine + Orthophosphate <=> Hypoxanthine + 2-Deoxy-D-ribose 1-phosphate (R02748, EC 2.4.2.1). Catalysed by purine-nucleoside phosphorylase: PNP.
- Adenine => 8-Hydroxyadenine. Adenine + NAD+ + H2O <=> 8-Hydroxyadenine + NADH + H+ (R12987, EC 1.17.1.4). Catalysed by xanthine dehydrogenase/oxidase: XDH.
- 8-Hydroxyadenine => 2,8-Dihydroxyadenine. 8-Hydroxyadenine + NAD+ + H2O <=> 2,8-Dihydroxyadenine + NADH + H+ (R12988, EC 1.17.1.4). Catalysed by xanthine dehydrogenase/oxidase: XDH.
- 8-Hydroxyadenine => 2,8-Dihydroxyadenine. 8-Hydroxyadenine + H2O + Oxygen <=> 2,8-Dihydroxyadenine + Hydrogen peroxide (R12990, EC 1.17.3.2). Catalysed by xanthine dehydrogenase/oxidase: XDH.
- Adenine => 8-Hydroxyadenine. Adenine + H2O + Oxygen <=> 8-Hydroxyadenine + Hydrogen peroxide (R12989, EC 1.17.3.2). Catalysed by xanthine dehydrogenase/oxidase: XDH.
- Adenosine <=> AMP. ATP + Adenosine <=> ADP + AMP (R00185, EC 2.7.1.20). Catalysed by adenosine kinase: ADK (100355968).
- Adenosine <=> Adenine. Adenosine + Orthophosphate <=> Adenine + alpha-D-Ribose 1-phosphate (R01561, EC 2.4.2.1). Catalysed by purine-nucleoside phosphorylase: PNP; purine-nucleoside/S-methyl-5'-thioadenosine phosphorylase / adenosine deaminase: LACC1.
- Xanthine => Xanthosine 5'-phosphate. Xanthosine 5'-phosphate + Diphosphate <=> Xanthine + 5-Phospho-alpha-D-ribose 1-diphosphate (R02142, EC 2.4.2.8). Catalysed by hypoxanthine phosphoribosyltransferase: HPRT1.
- Xanthosine 5'-phosphate => Xanthosine. Xanthosine 5'-phosphate + H2O <=> Xanthosine + Orthophosphate (R02719, EC 3.1.3.5). Catalysed by 5'-nucleotidase: NT5C1A, NT5M, NT5C, NT5C2, NT5DC4, 100355797, 100356535; 5'-nucleotidase: NT5E.
- Xanthosine <=> Xanthine. Xanthosine + Orthophosphate <=> Xanthine + alpha-D-Ribose 1-phosphate (R02297, EC 2.4.2.1). Catalysed by purine-nucleoside phosphorylase: PNP.
- ADP => AMP. ADP + H2O <=> AMP + Orthophosphate (R00122, EC 3.6.1.5). Catalysed by apyrase: ENTPD3 (100339644), ENTPD8 (100349881), ENTPD1 (100354213).
- P1,P4-Bis(5'-adenosyl)tetraphosphate => ATP. P1,P4-Bis(5'-adenosyl)tetraphosphate + H2O <=> ATP + AMP (R00184, EC 3.6.1.17). Catalysed by bis(5'-nucleosidyl)-tetraphosphatase: NUDT2 (100343183).
- ATP => ADP. ATP + H2O <=> ADP + Orthophosphate (R00086, EC 3.6.1.15, 3.6.1.5, 3.6.1.-). Catalysed by adenosinetriphosphatase: ENTPD2 (127487024); apyrase: ENTPD3, ENTPD8, ENTPD1; nucleoside-triphosphatase: NTPCR (100348163).
- ATP => AMP. ATP + H2O <=> AMP + Diphosphate (R00087, EC 3.6.1.9). Catalysed by ectonucleotide pyrophosphatase/phosphodiesterase family member 1/3: ENPP1 (100009517), ENPP3 (100353278).
- ATP => 3',5'-Cyclic AMP. ATP <=> 3',5'-Cyclic AMP + Diphosphate (R00089, EC 4.6.1.1). Catalysed by adenylate cyclase 1: 103347035; adenylate cyclase 2: ADCY2 (100009201); adenylate cyclase 3: ADCY3 (100343958); adenylate cyclase 4: ADCY4 (100346742); adenylate cyclase 5: ADCY5 (100009315); adenylate cyclase 6: ADCY6 (100354934); adenylate cyclase 7: ADCY7 (100357357); adenylate cyclase 8: ADCY8 (100337882); adenylate cyclase 9: ADCY9 (100340877); adenylate cyclase 10: ADCY10 (100008902), 100348238.
- 3',5'-Cyclic AMP => AMP. 3',5'-Cyclic AMP + H2O <=> AMP (R00191, EC 3.1.4.17, 3.1.4.53). Catalysed by cAMP-specific phosphodiesterase 4: PDE4A (100009247), PDE4D (100351753), PDE4B (100355058); cGMP-inhibited 3',5'-cyclic phosphodiesterase B: PDE3B (100352820); dual 3',5'-cyclic-AMP and -GMP phosphodiesterase 11: PDE11A (100341520); calcium/calmodulin-dependent 3',5'-cyclic nucleotide phosphodiesterase: PDE1B (100341084), PDE1A (100346878), PDE1C (100347155); cGMP-dependent 3',5'-cyclic phosphodiesterase: PDE2A (100337951); high affinity cAMP-specific 3',5'-cyclic phosphodiesterase 7: PDE7B (100348750), PDE7A (100352319); high affinity cAMP-specific and IBMX-insensitive 3',5'-cyclic phosphodiesterase 8: PDE8A (100343099), PDE8B (103345619); cAMP and cAMP-inhibited cGMP 3',5'-cyclic phosphodiesterase 10: PDE10A (100340245); cGMP-inhibited 3',5'-cyclic phosphodiesterase A: PDE3A (100009330).
- GMP => IMP. IMP + Ammonia + NADP+ <=> GMP + NADPH + H+ (R01134, EC 1.7.1.7). Catalysed by GMP reductase: GMPR (100342587), GMPR2 (100345192).
- Guanine => GMP. GMP + Diphosphate <=> Guanine + 5-Phospho-alpha-D-ribose 1-diphosphate (R01229, EC 2.4.2.8). Catalysed by hypoxanthine phosphoribosyltransferase: HPRT1.
- GDP => GMP. GDP + H2O <=> GMP + Orthophosphate (R00328, EC 3.6.1.5, 3.6.1.6). Catalysed by apyrase: ENTPD3, ENTPD8, ENTPD1; ectonucleoside triphosphate diphosphohydrolase 5/6: ENTPD5 (100341814), ENTPD6 (100342665); ectonucleoside triphosphate diphosphohydrolase 4: ENTPD4 (100345399).
- dGTP => dGMP. dGTP + H2O <=> dGMP + Diphosphate (R01855, EC 3.6.1.-). Catalysed by XTP/dITP diphosphohydrolase: ITPA (100345066).
- dGMP <=> Deoxyguanosine. dGMP + H2O <=> Deoxyguanosine + Orthophosphate (R01968, EC 3.1.3.5, 3.1.3.89). Catalysed by 5'-nucleotidase: NT5C1A, NT5M, NT5C, NT5C2, NT5DC4, 100355797, 100356535; 5'-deoxynucleotidase: HDDC2; 5'-nucleotidase: NT5E.
- Deoxyguanosine <=> dGMP. ATP + Deoxyguanosine <=> ADP + dGMP (R01967, EC 2.7.1.113). Catalysed by deoxycitidine/deoxyadenosine/deoxyguanosine kinase: DCK; deoxyguanosine kinase: DGUOK (100350069).
- dGMP <=> dGDP. ATP + dGMP <=> ADP + dGDP (R02090, EC 2.7.4.8). Catalysed by guanylate kinase: GUK1.
- N6-Succino-2-amino-2'-deoxyadenylate => dZMP. N6-Succino-2-amino-2'-deoxyadenylate <=> dZMP + Fumarate (R12851, EC 4.3.2.2). Catalysed by adenylosuccinate lyase: ADSL.
- dZMP => dZDP. dZMP + ATP <=> dZDP + ADP (R12852, EC 2.7.4.8). Catalysed by guanylate kinase: GUK1.
- dZDP => dZTP. dZDP + ATP <=> dZTP + ADP (R12853, EC 2.7.4.6). Catalysed by nucleoside-diphosphate kinase: NME4, NME7, NME6, 100356016, NME1, NME2, NME3.
- Deoxyguanosine <=> Guanine. Deoxyguanosine + Orthophosphate <=> Guanine + 2-Deoxy-D-ribose 1-phosphate (R01969, EC 2.4.2.1). Catalysed by purine-nucleoside phosphorylase: PNP.
- GTP => GDP. GTP + H2O <=> GDP + Orthophosphate (R00335, EC 3.6.1.5). Catalysed by apyrase: ENTPD3, ENTPD8, ENTPD1.
- GTP => GMP. GTP + H2O <=> GMP + Diphosphate (R00426, EC 3.6.1.9). Catalysed by ectonucleotide pyrophosphatase/phosphodiesterase family member 1/3: ENPP1, ENPP3.
- Guanosine 3'-diphosphate 5'-triphosphate <=> Guanosine 3',5'-bis(diphosphate). Guanosine 3'-diphosphate 5'-triphosphate + H2O <=> Guanosine 3',5'-bis(diphosphate) + Orthophosphate (R03409, EC 3.6.1.11). Catalysed by exopolyphosphatase: PRUNE1 (100354123).
- Guanosine 3',5'-bis(diphosphate) <=> GDP. Guanosine 3',5'-bis(diphosphate) + H2O <=> GDP + Diphosphate (R00336, EC 3.1.7.2). Catalysed by guanosine-3',5'-bis(diphosphate) 3'-pyrophosphohydrolase: HDDC3 (100339523).
- GTP => 3',5'-Cyclic GMP. GTP <=> 3',5'-Cyclic GMP + Diphosphate (R00434, EC 4.6.1.1, 4.6.1.2). Catalysed by adenylate cyclase 1: 103347035; adenylate cyclase 2: ADCY2; adenylate cyclase 3: ADCY3; adenylate cyclase 4: ADCY4; adenylate cyclase 5: ADCY5; adenylate cyclase 6: ADCY6; adenylate cyclase 7: ADCY7; adenylate cyclase 8: ADCY8; adenylate cyclase 9: ADCY9; adenylate cyclase 10: ADCY10, 100348238; guanylate cyclase soluble subunit alpha: GUCY1A1 (100350099), GUCY1A2 (100357621); guanylate cyclase soluble subunit beta: GUCY1B1 (100349851); heat-stable enterotoxin receptor: GUCY2C (100008740); guanylate cyclase 2D/E: GUCY2D (100344095); guanylate cyclase 2F: GUCY2F (100340698); atrial natriuretic peptide receptor 1: NPR1 (100343663); atrial natriuretic peptide receptor 2: NPR2 (100356598); guanylate cyclase 2G: 100344092.
- 3',5'-Cyclic GMP => GMP. 3',5'-Cyclic GMP + H2O <=> GMP (R01234, EC 3.1.4.17, 3.1.4.35). Catalysed by rod cGMP-specific 3',5'-cyclic phosphodiesterase subunit alpha: PDE6A (100342363); cGMP-inhibited 3',5'-cyclic phosphodiesterase B: PDE3B; dual 3',5'-cyclic-AMP and -GMP phosphodiesterase 11: PDE11A; calcium/calmodulin-dependent 3',5'-cyclic nucleotide phosphodiesterase: PDE1B, PDE1A, PDE1C; rod cGMP-specific 3',5'-cyclic phosphodiesterase subunit beta: PDE6B (100342100), 103346891; cone cGMP-specific 3',5'-cyclic phosphodiesterase subunit alpha': PDE6C (100343836); retinal rod rhodopsin-sensitive cGMP 3',5'-cyclic phosphodiesterase subunit delta: PDE6D (100344476), 100354151; retinal cone rhodopsin-sensitive cGMP 3',5'-cyclic phosphodiesterase subunit gamma: PDE6H (100345162); high affinity cGMP-specific 3',5'-cyclic phosphodiesterase 9: PDE9A (100352903); cGMP-specific 3',5'-cyclic phosphodiesterase: PDE5A (100354625); cGMP-dependent 3',5'-cyclic phosphodiesterase: PDE2A; cAMP and cAMP-inhibited cGMP 3',5'-cyclic phosphodiesterase 10: PDE10A; cGMP-inhibited 3',5'-cyclic phosphodiesterase A: PDE3A.
- GTP => P1,P4-Bis(5'-guanosyl) tetraphosphate. P1,P4-Bis(5'-guanosyl) tetraphosphate + H2O <=> GTP + GMP (R01232, EC 3.6.1.17). Catalysed by bis(5'-nucleosidyl)-tetraphosphatase: NUDT2.
- P1,P3-Bis(5'-adenosyl) triphosphate => ADP. P1,P3-Bis(5'-adenosyl) triphosphate + H2O <=> ADP + AMP (R00187, EC 3.6.1.29). Catalysed by bis(5'-adenosyl)-triphosphatase: FHIT (100356299); ectonucleotide pyrophosphatase/phosphodiesterase family member 4: ENPP4 (100339399).
- ITP => IDP. ITP + H2O <=> IDP + Orthophosphate (R00719, EC 3.6.1.5). Catalysed by apyrase: ENTPD3, ENTPD8, ENTPD1.
- IDP <=> ITP. ATP + IDP <=> ADP + ITP (R00722, EC 2.7.4.6). Catalysed by nucleoside-diphosphate kinase: NME4, NME7, NME6, 100356016, NME1, NME2, NME3; adenylate/nucleoside-diphosphate kinase: AK9.
- ITP => IMP. ITP + H2O <=> IMP + Diphosphate (R00720, EC 3.6.1.66). Catalysed by XTP/dITP diphosphohydrolase: ITPA.
- IDP => IMP. IDP + H2O <=> IMP + Orthophosphate (R00961, EC 3.6.1.5, 3.6.1.6, 3.6.1.64). Catalysed by apyrase: ENTPD3, ENTPD8, ENTPD1; ectonucleoside triphosphate diphosphohydrolase 5/6: ENTPD5, ENTPD6; ectonucleoside triphosphate diphosphohydrolase 4: ENTPD4; U8 snoRNA-decapping enzyme: NUDT16 (100338666), 100338916.
- ADP-ribose => D-Ribose 5-phosphate. ADP-ribose + H2O <=> AMP + D-Ribose 5-phosphate (R01054, EC 3.6.1.13, 3.6.1.53). Catalysed by manganese-dependent ADP-ribose/CDP-alcohol diphosphatase: ADPRM (100350105); ADP-ribose diphosphatase / 8-oxo-dGDP phosphatase / ADP-D-ribose pyrophosphorylase: NUDT5 (100341885), 127483571; ADP-ribose diphosphatase: NUDT9 (100347918).
- alpha-D-Ribose 1-phosphate <=> D-Ribose 5-phosphate (R01057, EC 5.4.2.2, 5.4.2.7). Catalysed by phosphoglucomutase: PGM1 (100009155); phosphoglucomutase / phosphopentomutase: PGM2 (100351563).
- P1,P4-Bis(5'-xanthosyl) tetraphosphate => XTP. P1,P4-Bis(5'-xanthosyl) tetraphosphate + H2O <=> XTP + Xanthosine 5'-phosphate (R02805, EC 3.6.1.17). Catalysed by bis(5'-nucleosidyl)-tetraphosphatase: NUDT2.
- XTP => Xanthosine 5'-phosphate. XTP + H2O <=> Xanthosine 5'-phosphate + Diphosphate (R02720, EC 3.6.1.66). Catalysed by XTP/dITP diphosphohydrolase: ITPA.
- dIDP <=> dITP. ATP + dIDP <=> ADP + dITP (R03530, EC 2.7.4.6). Catalysed by nucleoside-diphosphate kinase: NME4, NME7, NME6, 100356016, NME1, NME2, NME3; adenylate/nucleoside-diphosphate kinase: AK9.
- dITP => 2'-Deoxyinosine 5'-phosphate. dITP + H2O <=> 2'-Deoxyinosine 5'-phosphate + Diphosphate (R03531, EC 3.6.1.66). Catalysed by XTP/dITP diphosphohydrolase: ITPA.
- dIDP => 2'-Deoxyinosine 5'-phosphate. dIDP + H2O <=> 2'-Deoxyinosine 5'-phosphate + Orthophosphate (R10235, EC 3.6.1.64). Catalysed by U8 snoRNA-decapping enzyme: NUDT16, 100338916.
- Sulfate => Adenylyl sulfate. ATP + Sulfate <=> Diphosphate + Adenylyl sulfate (R00529, EC 2.7.7.4). Catalysed by 3'-phosphoadenosine 5'-phosphosulfate synthase: PAPSS1 (100008947), PAPSS2 (100008948).
- Adenylyl sulfate => 3'-Phosphoadenylyl sulfate. ATP + Adenylyl sulfate <=> ADP + 3'-Phosphoadenylyl sulfate (R00509, EC 2.7.1.25). Catalysed by 3'-phosphoadenosine 5'-phosphosulfate synthase: PAPSS1, PAPSS2.

Compounds on the reference map, across all species
ATP; ADP; CO2; Ammonia; AMP; GDP; Glycine; DNA; GTP; RNA; Glyoxylate; 3'-Phosphoadenylyl sulfate; Adenosine 3',5'-bisphosphate; Sulfate; L-Glutamine; ITP; Urea; IDP; D-Ribose 5-phosphate; 5-Phospho-alpha-D-ribose 1-diphosphate; IMP; dATP; GMP; Adenine; Carbamoyl phosphate; dADP; Oxalate; Adenosine; Adenylyl sulfate; Guanine; Hypoxanthine; dGTP; HCO3-; Inosine; ADP-ribose; Deoxyguanosine; dAMP; dGDP; dGMP; Urate; Xanthine; Guanosine; Allantoate; Deoxyadenosine; 3',5'-Cyclic AMP; (S)-Ureidoglycolate; alpha-D-Ribose 1-phosphate; Xanthosine 5'-phosphate; XTP; Oxalureate; 3',5'-Cyclic GMP; Guanosine 3',5'-bis(diphosphate); P1,P4-Bis(5'-adenosyl)tetraphosphate; P1,P4-Bis(5'-guanosyl) tetraphosphate; dIDP; dITP; 3'-AMP; Oxamate; Xanthosine; (S)-Ureidoglycine; (R)(-)-Allantoin; (S)-Allantoin; 2',3'-Cyclic AMP; N-Formiminoglycine; 5-Phosphoribosylamine; Aminoimidazole ribotide; Adenosine tetraphosphate; Inosine 5'-tetraphosphate; N6-(1,2-Dicarboxyethyl)-AMP; 5'-Phosphoribosylglycinamide; 5-Amino-4-imidazolecarboxyamide; 5'-Phosphoribosyl-N-formylglycinamide; P1,P4-Bis(5'-xanthosyl) tetraphosphate; Guanosine 3'-diphosphate 5'-triphosphate; 2-(Formamido)-N1-(5'-phosphoribosyl)acetamidine; 1-(5'-Phosphoribosyl)-5-amino-4-imidazolecarboxamide; 1-(5'-Phosphoribosyl)-5-formamido-4-imidazolecarboxamide; 1-(5-Phospho-D-ribosyl)-5-amino-4-imidazolecarboxylate; 1-(5'-Phosphoribosyl)-5-amino-4-(N-succinocarboxamide)-imidazole; 5-Aminoimidazole; Deoxyinosine; Urate-3-ribonucleoside; 5-Ureido-4-imidazole carboxylate; 5-Amino-4-imidazole carboxylate; Acetyl adenylate; Guanosine 3'-phosphate; 2',3'-Cyclic GMP; Imidazolone; 2'-Deoxyinosine 5'-phosphate; P1,P3-Bis(5'-adenosyl) triphosphate; 5'-Benzoylphosphoadenosine; 5'-Butyrylphosphoinosine; 5-Hydroxyisourate; 5-Hydroxy-2-oxo-4-ureido-2,5-dihydro-1H-imidazole-5-carboxylate; 5-Carboxyamino-1-(5-phospho-D-ribosyl)imidazole; N6-Succino-2-amino-2'-deoxyadenylate; dZMP; dZDP; dZTP; 8-Hydroxyadenine; 2,8-Dihydroxyadenine

Modules complete in this genome
- De novo purine biosynthesis, PRPP + glutamine => IMP (M00048)
- Adenine ribonucleotide biosynthesis, IMP => ADP,ATP (M00049)
- Guanine ribonucleotide biosynthesis, IMP => GDP,GTP (M00050)
- Deoxyribonucleotide biosynthesis, ADP/GDP/CDP/UDP => dATP/dGTP/dCTP/dUTP (M00053)
- PRPP biosynthesis, ribose-5P => PRPP (M00005)
- Guanine ribonucleotide degradation, GMP => Urate (M00959)
- Adenine ribonucleotide degradation, AMP => Urate (M00958)

Related pathways
- Pentose phosphate pathway; Arginine biosynthesis; Alanine, aspartate and glutamate metabolism; Glycine, serine and threonine metabolism; Histidine metabolism; Glyoxylate and dicarboxylate metabolism; Thiamine metabolism; Riboflavin metabolism; Folate biosynthesis

References
- Cusa E et al. Genetic analysis of a chromosomal region containing genes required for assimilation of allantoin nitrogen and linked glyoxylate metabolism in Escherichia coli. J Bacteriol 181:7479-84 (1999) doi:10.1128/JB.181.24.7479-7484.1999
- Xi H et al. Purine catabolism in Escherichia coli and function of xanthine dehydrogenase in purine salvage. J Bacteriol 182:5332-41 (2000) doi:10.1128/JB.182.19.5332-5341.2000
